Organism: Ruminococcus callidus ATCC 27760. Proteins placed by automatic annotation (unreviewed entries).

Sub-pathway: phenylpyruvate from prephenate
Step 1 of 1: prephenate dehydratase (EC 4.2.1.51); chorismate mutase (EC 5.4.99.5). Genes: RUMCAL_00966 (U2KDP8)
  prephenate + H(+) = 3-phenylpyruvate + CO2 + H2O [RHEA:21648]
  chorismate = prephenate [RHEA:13897]

Pathway: L-phenylalanine biosynthesis (amino-acid biosynthesis) in Ruminococcus callidus ATCC 27760.
